# Photosynthesis > photophosphorylation > photosystem II > assembly > thioredoxin (TRX-M)

Organism: Zostera marina
Source: MapMan bin assignment (PLAZA 5.0)

Genes assigned to this bin (3):
- Zosma01g03850
- Zosma01g35240
- Zosma05g22380

Identifier: 1.1.1.3.22
Parent bin: Photosynthesis > photophosphorylation > photosystem II > assembly
